EMBL GEMs Paracoccus aminophilus JCM 7686: Histidine metabolism
Organism: Paracoccus aminophilus JCM 7686
16 reactions and 20 genes.
The model file names no subsystems; reactions are grouped by the subsystem or pathway that their identifiers have in BiGG, VMH, KEGG or MetaCyc, so a group may be only a fragment of its pathway.

1. Phosphoribosylpyrophosphate synthetase (PRPPS), EC 2.7.6.1
   ATP + Alpha-D-Ribose 5-phosphate <-> AMP + H+ + 5-Phospho-alpha-D-ribose 1-diphosphate  (cytosol)
   Genes: WP_020950863.1

2. ATP phosphoribosyltransferase (ATPPRT), EC 2.4.2.17
   ATP + 5-Phospho-alpha-D-ribose 1-diphosphate -> Diphosphate + 1-(5-Phosphoribosyl)-ATP  (cytosol)
   Genes: WP_020949600.1

3. Phosphoribosyl-ATP pyrophosphatase (PRATPP), EC 3.6.1.31
   H2O + 1-(5-Phosphoribosyl)-ATP -> H+ + Diphosphate + 1-(5-Phosphoribosyl)-AMP  (cytosol)
   Genes: WP_020949636.1 or WP_020950932.1

4. Phosphoribosyl-AMP cyclohydrolase (PRAMPC), EC 3.5.4.19
   H2O + 1-(5-Phosphoribosyl)-AMP -> 1-(5-Phosphoribosyl)-5-[(5-phosphoribosylamino)methylideneamino]imidazole-4-carboxamide  (cytosol)
   Genes: WP_020949636.1 or WP_020950932.1

5. 1-(5-phosphoribosyl)-5-[(5-phosphoribosylamino)methylideneamino)imidazole-4-carboxamide isomerase (PRMICI), EC 5.3.1.16
   1-(5-Phosphoribosyl)-5-[(5-phosphoribosylamino)methylideneamino]imidazole-4-carboxamide <-> 5-[(5-phospho-1-deoxyribulos-1-ylamino)methylideneamino]-1-(5-phosphoribosyl)imidazole-4-carboxamide  (cytosol)
   Genes: WP_020949639.1

6. Imidazole-glycerol-3-phosphate synthase (IG3PS), EC 4.1.3.-
   L-Glutamine + 5-[(5-phospho-1-deoxyribulos-1-ylamino)methylideneamino]-1-(5-phosphoribosyl)imidazole-4-carboxamide -> 5-Amino-1-(5-Phospho-D-ribosyl)imidazole-4-carboxamide + D-erythro-1-(Imidazol-4-yl)glycerol 3-phosphate + L-Glutamate + H+  (cytosol)
   Genes: WP_020949637.1 or WP_020949641.1 or (WP_020949637.1 and WP_020949641.1)

7. Imidazoleglycerol-phosphate dehydratase (IGPDH), EC 4.2.1.19
   D-erythro-1-(Imidazol-4-yl)glycerol 3-phosphate -> H2O + 3-(Imidazol-4-yl)-2-oxopropyl phosphate  (cytosol)
   Genes: WP_020949642.1

8. Histidinol-phosphate transaminase (HSTPT), EC 2.6.1.9
   L-Glutamate + 3-(Imidazol-4-yl)-2-oxopropyl phosphate -> 2-Oxoglutarate + L-Histidinol phosphate  (cytosol)
   Genes: WP_020949708.1

9. Histidinol-phosphatase (HISTP), EC 3.1.3.15
   H2O + L-Histidinol phosphate -> L-Histidinol + Phosphate  (cytosol)
   Genes: WP_020949242.1

10. Histidinol dehydrogenase (HISTD), EC 1.1.1.23
   H2O + L-Histidinol + 2 NAD+ -> 3 H+ + L-Histidine + 2 NADH  (cytosol)
   Genes: WP_020949580.1 or WP_020950589.1

11. Histidase r (HISDr), EC 4.3.1.3
   L-Histidine -> Ammonium + Urocanate  (cytosol)
   Genes: WP_020952459.1 or WP_020953154.1 or WP_084621057.1

12. Urocanase (URCN), EC 4.2.1.49
   H2O + Urocanate -> 4-Imidazolone-5-propanoate  (cytosol)
   Genes: WP_020952368.1 or WP_020953158.1

13. Imidazolonepropionase (IZPN), EC 3.5.2.7
   H2O + 4-Imidazolone-5-propanoate -> H+ + N-Formimidoyl-L-glutamate  (cytosol)
   Genes: WP_020953153.1

14. Formimidoylglutamase (FGLU), EC 3.5.3.8
   H+ + H2O + N-Formimidoyl-L-glutamate -> L-Glutamate + Formamide  (cytosol)

15. FORGLUIH, EC 3.5.3.13
   2 H+ + H2O + N-Formimidoyl-L-glutamate -> Ammonia + N-Formyl-L-glutamate  (cytosol)
   Genes: WP_051201753.1

16. N-Formyl-L-glutamate amidohydrolase (NFORGLUAH), EC 3.5.1.68
   H2O + N-Formyl-L-glutamate -> Formate + L-Glutamate + 2 H+  (cytosol)
   Genes: WP_020953155.1

Genes: WP_020949600.1, WP_051201753.1, WP_020952459.1, WP_020953154.1, WP_084621057.1, WP_020949580.1, WP_020950589.1, WP_020949242.1, WP_020949708.1, WP_020949637.1, WP_020949641.1, WP_020949642.1, WP_020953153.1, WP_020953155.1, WP_020949636.1, WP_020950932.1, WP_020949639.1, WP_020950863.1, WP_020952368.1, WP_020953158.1